Classical Kir channels

Organism: Bos taurus
Source: Reactome R-BTA-1296053; GO: potassium ion transmembrane transport (GO:0071805)

Inferred computationally, by protein orthology, from the curated human pathway; names of forms and residue numbers follow that pathway's proteins.

PMID: 10599834

Part of: Inwardly rectifying K+ channels

Steps:

Step 1. Activation of classical Kir channels
Inputs: K+ [extracellular region]
Outputs: K+ [cytosol]
Catalysed by: KCNJ tetramer [plasma membrane], inward rectifier potassium channel activity
Where:
  KCNJ tetramer = complex of 4 KCNJs
  KCNJs = any of KCNJ2, KCNJ4, KCNJ12, KCNJ14
PMID: 15795311

Genes (4): KCNJ12, KCNJ14, KCNJ2, KCNJ4